Polycystic kidney disease pathway
Sus scrofa pathway, WikiPathways WP2571
This pathway was inferred from Homo sapiens pathway WP2571.gpml (WP2571_r140713) with a 96.0% conversion rate.
Classified as: kidney disease pathway; signaling pathway; kidney cell; polycystic kidney disease

A putative PKD pathway proposed in Torres 2009 (Figure 2), showing up or down regulated genes.


V2R antagonists from Wikipedia.

Interactions (the order is not curated; it follows the arrows of the diagram):
1. (EGF, IGF1, VEGFB (DNAJC4)) binds (KDR, FLT1, ERBB2, IGF1R)
2. (KDR, FLT1, ERBB2, IGF1R) leads to (NRAS, KRAS, HRAS)
3. (NRAS, KRAS, HRAS) leads to BRAF
4. BRAF leads to MAP2K2
5. MAP2K2 leads to MAPK3
6. MAPK3 leads to TNF [nucleus]
7. MAPK3 leads to RPS6KA1
8. MAPK3 inhibits (TSC2, TSC1)
9. TNF [nucleus] -> TNF [nucleus] (transcription/translation)
10. RPS6KA1 leads to TNF [nucleus]
11. RPS6KA1 inhibits (TSC2, TSC1)
12. (TSC2, TSC1) inhibits RHEB
13. RHEB leads to MTOR
14. MTOR leads to [Protein synthesis]
15. [Protein synthesis] leads to CCND1 [nucleus]
16. CFTR inhibitors inhibits CFTR
17. Ca²⁺ -- Ca²⁺ [ER] (stimulated by PKD1:PKD2 complex)
18. TKIs inhibits (KDR, FLT1, ERBB2, IGF1R)
19. TNF antagonist inhibits TNF
20. TNF leads to IKBKB
21. IKBKB inhibits (TSC2, TSC1)
22. Triptolide leads to PKD2 [ER]
23. PKD2 [ER] leads to Ca²⁺
24. Ca²⁺ leads to PDE1A
25. Ca²⁺ inhibits ADCY6
26. KCa3.1 inhibitors inhibits KCNN4
27. PKA stimulates CFTR
28. Ca²⁺ -- Ca²⁺ [ER] (stimulated by SOC:PKD1:2xPKD2 complex)
29. Ca²⁺ [ER] -- Ca²⁺ [ER]
30. Ca²⁺ [ER] -- Ca²⁺ (stimulated by PKD2 [ER])
31. Ca²⁺ [ER] -- Ca²⁺
32. Src inhibitors inhibits SRC
33. SRC leads to (NRAS, KRAS, HRAS)
34. PKA leads to SRC
35. (Cl⁻, Na⁺, K⁺) leads to (Na⁺, Cl⁻, K⁺) (catalysed by SLC12A2)
36. (Na⁺, Cl⁻, K⁺) leads to (Na⁺, K⁺) (catalysed by Na+/K+-ATPase)
37. K⁺ -- K⁺ (catalysed by KCNN4)
38. Cl⁻ -- Cl⁻ (catalysed by CFTR)
39. MEK inhibitors inhibits MAP2K2
40. CTNNB1 leads to CCND1 [nucleus]
41. CTNNB1 leads to Proteasome (promoted by GSK3B)
42. ATP leads to cAMP (catalysed by ADCY6)
43. cAMP leads to AMP
44. cAMP leads to PKA
45. Metformin leads to AMPK (PRKAA1, PRKAA2, PRKAB1, PRKAB2, PRKAG1, PRKAG2, PRKAG3)
46. AMPK (PRKAA1, PRKAA2, PRKAB1, PRKAB2, PRKAG1, PRKAG2, PRKAG3) leads to (TSC2, TSC1)
47. PLCG2 leads to IP3
48. ATP leads to ADP (catalysed by Na+/K+-ATPase)
49. ADP leads to AMP
50. AMP leads to AMPK (PRKAA1, PRKAA2, PRKAB1, PRKAB2, PRKAG1, PRKAG2, PRKAG3) (with STK11)
51. mTOR inhibitors inhibits MTOR
52. Somatostatin binds SSTR2
53. Vasopressin binds V2R (AVPR2)
54. CDK inhibitors inhibits CCND1 [nucleus]
55. V2RA (Mozavaptan, lixivaptan, Satavaptan, Tolvaptan) inhibits V2R (AVPR2)
56. SFRP4 leads to (WNT1, WNT2, WNT2B, WNT3, WNT3A, WNT4, WNT5A, WNT5B, WNT6, WNT7B, WNT8A, WNT8B, WNT9A, WNT9B, WNT10A, WNT10B, WNT11, WNT16, WNT7A)
57. SFRP4 inhibits (WNT1, WNT2, WNT2B, WNT3, WNT3A, WNT4, WNT5A, WNT5B, WNT6, WNT7B, WNT8A, WNT8B, WNT9A, WNT9B, WNT10A, WNT10B, WNT11, WNT16, WNT7A)
58. (WNT1, WNT2, WNT2B, WNT3, WNT3A, WNT4, WNT5A, WNT5B, WNT6, WNT7B, WNT8A, WNT8B, WNT9A, WNT9B, WNT10A, WNT10B, WNT11, WNT16, WNT7A) modifies (FZD1, FZD2, FZD3, FZD4, FZD5, FZD6, FZD7, FZD8, FZD9, FZD10)
59. (FZD1, FZD2, FZD3, FZD4, FZD5, FZD6, FZD7, FZD8, FZD9, FZD10) leads to (DVL1, DVL2, DVL3)
60. (DVL1, DVL2, DVL3) inhibits GSK3B
61. GSK3B leads to (TSC2, TSC1)

Also drawn, without a connecting line: GNAI1; GNAI2; GNAS; GNAI3

Genes and proteins (85): FZD1, FZD2, FZD3, FZD4, FZD5, FZD6, FZD7, FZD8, FZD9, FZD10, WNT1, WNT2, WNT2B, WNT3, WNT3A, WNT4, WNT5A, WNT5B, WNT6, WNT7B, WNT8A, WNT8B, WNT9A, WNT9B, WNT10A, WNT10B, WNT11, WNT16, NRAS, TNF, WNT7A, KRAS, CCND1, IKBKB, PKD1, MTOR, HRAS, DVL1, PRKAA1, KDR, RHEB, TSC2, RPS6KA1, TSC1, MAPK3, MAP2K2, GSK3B, PDE1A, ADCY6, PKA, BRAF, SRC, PKD2, PLCG2, EGF, IGF1, DNAJC4, CFTR, SSTR2, AVPR2, GNAS, SFRP4, STK11, FOS, JUN, MYC, SLC12A2, KCNN4, CTNNB1, DVL2, DVL3, GNAI1, GNAI2, GNAI3, GNA11, GNAQ, FLT1, ERBB2, IGF1R, PRKAA2, PRKAB1, PRKAB2, PRKAG1, PRKAG2, PRKAG3

Metabolites: mTOR inhibitors, K⁺ (CHEBI:29103), Mozavaptan (CHEBI:135694), Cl⁻ (CHEBI:17996), Na⁺ (CHEBI:29101), lixivaptan (Wikidata Q6659958), AMP (CHEBI:16027), Ca²⁺ (CHEBI:29108), cAMP (CHEBI:17489), Metformin (CHEBI:6801), IP3 (CHEBI:16595), Triptolide (CHEBI:9747), Somatostatin (HMDB0013072), Vasopressin (HMDB0001980), ADP (CHEBI:16761), ATP (CHEBI:15422), Satavaptan (Wikidata Q7425965), Tolvaptan (CHEBI:32246), TNF antagonist, CFTR inhibitors, KCa3.1 inhibitors, Src inhibitors, MEK inhibitors, CDK inhibitors (CHEBI:82665), TKIs

Linked pathways: Protein synthesis
Diagram labels: Nucleus
Notes on components:
- PKD1: Also known as PKD1.
- PKD2: Also known as PKD2.
References:
- Torres VE et al. (2009) Autosomal dominant polycystic kidney disease: the last 3 years. Kidney Int. PMID 19455193
- Growth hormone synthesis, secretion and action https://www.genome.jp/pathway/hsa04935. URL https://www.genome.jp/pathway/hsa04935